# D-Amino acid metabolism - Pseudomonas orientalis
KEGG pathway poi00470
Organism: Pseudomonas orientalis (Prokaryotes > Bacteria > other Gammaproteobacteria > Pseudomonas)
The steps and any description are KEGG's general ones. This genome's genes are matched to them by orthology.
Only part of this genome's gene assignments is listed here.
Class: Metabolism > Metabolism of other amino acids

Reactions
  L-Arginine <=> D-Arginine (R00567, EC 5.1.1.10). Catalysed by amino-acid racemase: BOP93_12660.
  L-Glutamine <=> D-Glutamine (R00579, EC 5.1.1.10). Catalysed by amino-acid racemase: BOP93_12660.
  D-Glutamine => D-Glutamate. D-Glutamine + H2O <=> D-Glutamate + Ammonia (R01579, EC 3.5.1.2, 3.5.1.38). Catalysed by glutaminase: BOP93_14555; glutamin-(asparagin-)ase: BOP93_16805.
  D-Glutamate => UDP-N-acetylmuramoyl-L-alanyl-D-glutamate. ATP + UDP-N-acetylmuramoyl-L-alanine + D-Glutamate <=> ADP + Orthophosphate + UDP-N-acetylmuramoyl-L-alanyl-D-glutamate (R02783, EC 6.3.2.9). Catalysed by UDP-N-acetylmuramoylalanine--D-glutamate ligase: murD (BOP93_04515).
  L-Serine <=> D-Serine (R00589, EC 5.1.1.10). Catalysed by amino-acid racemase: BOP93_12660.
  L-Ornithine <=> D-Ornithine (R00672, EC 5.1.1.10). Catalysed by amino-acid racemase: BOP93_12660.
  L-Cysteine <=> D-Cysteine (R00903, EC 5.1.1.10). Catalysed by amino-acid racemase: BOP93_12660.
  LL-2,6-Diaminoheptanedioate <=> meso-2,6-Diaminoheptanedioate (R02735, EC 5.1.1.7). Catalysed by diaminopimelate epimerase: BOP93_14735, BOP93_25375.
  meso-2,6-Diaminoheptanedioate => L-Lysine. meso-2,6-Diaminoheptanedioate <=> L-Lysine + CO2 (R00451, EC 4.1.1.20). Catalysed by diaminopimelate decarboxylase: BOP93_25370.
  L-Lysine <=> D-Lysine (R00460, EC 5.1.1.10). Catalysed by amino-acid racemase: BOP93_12660.
